Organism: Solanum tuberosum
Source: MapMan bin assignment (Mercator4 v7, UniTato)

Genes assigned to this bin (7):
Soltu.DM.01G008160, Soltu.DM.03G021870, Soltu.DM.04G009480, Soltu.DM.05G000980, Soltu.DM.06G014050, Soltu.DM.07G018650, Soltu.DM.07G018670

MapMan bin: 3 > 9 > 1 > 2
Identifier: 3.9.1.2
Parent bin: 3 > 9 > 1
